One subsystem of EMBL GEMs Desulfuromonas thiophila DSM 8987, a genome-scale metabolic model of Desulfuromonas thiophila DSM 8987: 3 reactions and 1 gene.
The model file names no subsystems; reactions are grouped by the subsystem or pathway that their identifiers have in BiGG, VMH, KEGG or MetaCyc, so a group may be only a fragment of its pathway.

1. FAO10
   ATP + 9 CoA + 7 FAD + 8 H2O + 8 NAD+ + Octadecenoate (n-C18:1) -> 9 Acetyl-CoA + AMP + 7 FADH2 + 8 H+ + 8 NADH + Diphosphate  (cytosol)

2. Fatty acid oxidation (octadecanoate)
   ATP + 9 CoA + 8 FAD + 8 H2O + 8 NAD+ + Octadecanoate (n-C18:0) -> 9 Acetyl-CoA + AMP + 8 FADH2 + 8 H+ + 8 NADH + Diphosphate  (cytosol)

3. Fatty acid synthase  n C140, EC 2.3.1.85
   Dodecanoate (n-C12:0) + 3 H+ + Malonyl-CoA + 2 NADPH -> CO2 + CoA + H2O + 2 NADP+ + Tetradecanoate (n-C14:0)  (cytosol)
   Genes: WP_092077765.1

Subsystem: Fatty Acid Metabolism